FAD biosynthesis in Alicyclobacillus acidocaldarius subsp. acidocaldarius DSM 446

Class: Cofactor biosynthesis. Proteins placed by automatic annotation (unreviewed entries).

Sub-pathway: FAD from FMN
Step 1 of 1: FAD synthase (EC 2.7.7.2); riboflavin kinase (EC 2.7.1.26). Genes: Aaci_1439 (C8WWJ3)
  FMN + ATP + H(+) = FAD + diphosphate [RHEA:17237]
  riboflavin + ATP = FMN + ADP + H(+) [RHEA:14357]
